Phosphatidylethanolamine biosynthesis in Thermomonas hydrothermalis

Class: Phospholipid metabolism. Proteins placed by automatic annotation (unreviewed entries).

Sub-pathway: phosphatidylethanolamine from CDP-diacylglycerol
Step 2 of 2: phosphatidylserine decarboxylase (EC 4.1.1.65). Genes: psd (SAMN02745204_02335, A0A1M5B0N3)
  a 1,2-diacyl-sn-glycero-3-phospho-L-serine + H(+) = a 1,2-diacyl-sn-glycero-3-phosphoethanolamine + CO2 [RHEA:20828]
